AGORA2 Propionibacterium granulosum DSM 20700: Citric acid cycle
Organism: Propionibacterium granulosum DSM 20700
18 reactions and 14 genes.
Reactions are grouped by the subsystem they have in other AGORA2 strains.

- Citrate <=> cis-Aconitate + Water in the cytoplasm. aconitase (half-reaction A, Citrate hydro-lyase) (EC 4.2.1.3), encoded by g.207782.CDS.55 and unknown gene.
- cis-Aconitate + Water <=> Isocitrate in the cytoplasm. aconitase (half-reaction B, Isocitrate hydro-lyase) (EC 4.2.1.3), encoded by g.207782.CDS.55 and unknown gene.
- Citrate + Coenzyme A + proton => Acetyl-CoA + Water + Oxaloacetate in the cytoplasm. Oxaloacetate synthase, irreversible, encoded by g.207782.CDS.1239 or g.207782.CDS.584.
- L-malate + Nicotinamide adenine dinucleotide <=> proton + Nicotinamide adenine dinucleotide - reduced + Oxaloacetate in the cytoplasm. Malate Dehydrogenase (EC 1.1.1.299, 1.1.1.37), encoded by g.207782.CDS.1697 or g.207782.CDS.1697.
- ITP(3-) + Oxaloacetate <=> Carbon dioxide + IDP(3-) + Phosphoenolpyruvate in the cytoplasm. ITP oxaloacetate carboxy lyase adding ITP phosphoenolpyruvate forming, encoded by g.207782.CDS.308.
- Flavin adenine dinucleotide reduced + Ubiquinone-8 <=> Flavin adenine dinucleotide oxidized + Ubiquinol-8 in the cytoplasm. succinate dehyrdogenase (EC 1.3.99.1), encoded by g.207782.CDS.156 and g.207782.CDS.745.
- 3-Carboxy-1-hydroxypropyl-ThPP + lipoamide <=> S-Succinyldihydrolipoamide + Thiamine diphosphate in the cytoplasm. 3-Carboxy-1-hydroxypropyl-ThPP:lipoamide (EC 1.2.4.2), encoded by g.207782.CDS.616.
- 2-Oxoglutarate + proton + Thiamine diphosphate => 3-Carboxy-1-hydroxypropyl-ThPP + Carbon dioxide in the cytoplasm. 2-oxoglutarate dehydrogenase (EC 1.2.4.2), encoded by g.207782.CDS.616.
- Fumarate + Menaquinol 8 => Menaquinone 8 + Succinate in the cytoplasm. fumarate reductase (EC 1.3.99.1), encoded by g.207782.CDS.156 or (g.207782.CDS.156 and g.207782.CDS.745).
- Flavin adenine dinucleotide oxidized + Succinate <=> Flavin adenine dinucleotide reduced + Fumarate in the cytoplasm. succinate dehydrogenase (EC 1.3.5.2), encoded by unknown gene and g.207782.CDS.156 and g.207782.CDS.745.
- 2-Demethylmenaquinol 8 + Fumarate => 2-Demethylmenaquinone 8 + Succinate in the cytoplasm. fumarate reductase (EC 1.3.99.1), encoded by g.207782.CDS.156 or (g.207782.CDS.745 and g.207782.CDS.156).
- Ubiquinone-8 + Succinate => Fumarate + Ubiquinol-8 in the cytoplasm. succinate dehydrogenase (irreversible) (EC 1.3.5.2), encoded by g.207782.CDS.156 or (g.207782.CDS.156 and g.207782.CDS.745).
- Fumarate + Ubiquinol-8 => Ubiquinone-8 + Succinate in the cytoplasm. fumarate reductase (EC 1.3.99.1), no gene assigned.
- ATP + Coenzyme A + Succinate <=> ADP + hydrogenphosphate + Succinyl-CoA in the cytoplasm. succinyl-CoA synthetase (ADP-forming) (EC 6.2.1.5), encoded by g.207782.CDS.1645 and g.207782.CDS.1535.
- Carbon dioxide + Reduced ferredoxin + Succinyl-CoA <=> 2-Oxoglutarate + Coenzyme A + Oxidized ferredoxin + proton in the cytoplasm. 2-oxoglutarate synthase (rev) (EC 1.2.7.3), encoded by g.207782.CDS.1662 or g.207782.CDS.1296.
- dihydrolipoamide + Succinyl-CoA => S-Succinyldihydrolipoamide + Coenzyme A in the cytoplasm. succinyl-CoA:enzyme N6-(dihydrolipoyl)lysine S-succinyltransferase, irreversible, encoded by g.207782.CDS.616.
- Fumarate + Water <=> L-malate in the cytoplasm. Fumarase (EC 4.2.1.2), encoded by g.207782.CDS.268.
- L-malate + Nicotinamide adenine dinucleotide => Carbon dioxide + Nicotinamide adenine dinucleotide - reduced + Pyruvate in the cytoplasm. malic enzyme (NAD) (EC 1.1.1.38), encoded by g.207782.CDS.1356.

Genes: g.207782.CDS.616, g.207782.CDS.55, g.207782.CDS.156, g.207782.CDS.745, g.207782.CDS.268, g.207782.CDS.1697, g.207782.CDS.1356, g.207782.CDS.308, g.207782.CDS.1239, g.207782.CDS.584, g.207782.CDS.1662, g.207782.CDS.1296, g.207782.CDS.1645, g.207782.CDS.1535